Organism: Citrus sinensis
Source: SweetorangeCyc enzyme list, placed on PMN pathways by enzyme name (computationally predicted pathway/genome database)

Reaction steps:
1. S-(2E,6E)-farnesyl-L-cysteine + dioxygen + H2O => (2E,6E)-farnesal + L-cysteine + hydrogen peroxide (EC 1.8.3.6)
   no enzyme is linked to this step in the database
2. (2E,6E)-farnesal + NADPH + H+ => (2E,6E)-farnesol + NADP+ (EC 1.1.1.216)
   no enzyme is linked to this step in the database
3. CTP + (2E,6E)-farnesol => CDP + (2E,6E)-farnesyl phosphate + H+ (EC 2.7.1.216)
   enzyme: farnesol kinase, encoded by ORANGE1.1G022935M.G
4. (2E,6E)-farnesyl phosphate + CTP => (2E,6E)-farnesyl diphosphate + CDP (EC 2.7.4.32)
   no enzyme is linked to this step in the database

Genes (1): ORANGE1.1G022935M.G

Pathway name: farnesylcysteine salvage pathway

Identifier: PWY-6577
Synonyms: farnesylcysteine detoxification pathway; (E,E)-farnesyl diphosphate biosynthesis II; all trans-farnesyl diphosphate biosynthesis II; farnesylcysteine from farnesylated protein salvage pathway
Pathway class: All-Trans-Farnesyl-PP-Biosynthesis; Detoxification
Evidence in the reference record: computational

Summary (from the reference record of this pathway):
Protein prenylation is an important regulatory modification that can often affect the ability of proteins to interact with membranes or other proteins. Through a series of successive reactions, prenylated proteins typically end up with a C-terminal cysteine residue bearing a farnesylcysteine or geranylgeranylcysteine methyl ester. Therefore, during the process of prenylated protein degradation, S-(2E,6E)-farnesyl-L-cysteine or all-trans-geranylgeranylcysteine are typically released [PMID 17425716, 19969520]. The pathway depicted here shows a way that these isoprenylcysteine compounds can be recycled for further use in the cell while preventing the accumulation of potentially dangerous substances. For instance, free S-(2E,6E)-farnesyl-L-cysteine can cause problems for cells by acting as a competitive inhibitor of regulatory isoprenylcysteine methyltransferases (ICMTs) that modify prenylated proteins [PMID 19969520]. And, 2-trans,-6-trans-farnesol can be toxic at high levels [PMID 10938345]. Meanwhile, (2E,6E)-farnesyl diphosphate is an important compound used for protein prenylation, sterol biosynthesis, and sesquiterpene biosynthesis [PMID 10557276]. Although this pathway has been hypothesized to occur in Arabidopsis thaliana col and other important enzymatic activities associated with the pathway have been detected in Nicotiana tabacum and Ipomoea batatas, there is no direct evidence for all of the enzymes present in the pathway in any one species. It is also unclear what other species this pathway is likely to exist in. Given the widespread occurence of prenylated proteins and biosynthetic pathways that utilize (2E,6E)-farnesyl diphosphate in the plant kingdom, numerous plant species may use this pathway. However, there are alternative mechanisms for metabolizing S-(2E,6E)-farnesyl-L-cysteine and farnesylcysteine methyl esters that depend on the activity of flavin-dependent monooxygenases or cysteine Β-lyases shown to exist in pigs and rats [PMID 8199308, 2318851] which may also exist in some plants. Yeast also certainly generate farnesylated proteins [PMID 1917931], but the fate of S-(2E,6E)-farnesyl-L-cysteine and farnesylcysteine methyl esters in fungi is unknown. Currently, there is no evidence for the existence of this pathway in prokaryotes. Interestingly, blocks in early steps in this pathway can affect biological processes that depend on protein prenylation. For instance, abscisic acid (ABA)-mediated signaling in Arabidopsis thaliana col involves the targeted methylation of the farnesylcysteine residue on prenylated proteins via isoprenylcysteine methyltransferases (ICMTs). Normal ABA signaling is disrupted when mutants with lowered farnesylcysteine lyase activity have elevated levels of free S-(2E,6E)-farnesyl-L-cysteine that acts as a competitive inhibitor of ICMTs [PMID 17425716, 19969520].
